A KEGG organism pathway
Organism: Streptomyces fodineus (Prokaryotes > Bacteria > Actinomycetota > Streptomyces)
Derived from the reference map by orthology, which does not show that the pathway is active here.

Reactions
- L-Tyrosine <=> 3-(4-Hydroxyphenyl)pyruvate. L-Tyrosine + 2-Oxoglutarate <=> 3-(4-Hydroxyphenyl)pyruvate + L-Glutamate (R00734, EC 2.6.1.1, 2.6.1.9). Catalysed by aspartate aminotransferase: BFF78_17605; histidinol-phosphate aminotransferase: BFF78_01590, BFF78_21500, BFF78_30910, BFF78_32025.
- Prephenate => 3-(4-Hydroxyphenyl)pyruvate. Prephenate + NAD+ <=> 3-(4-Hydroxyphenyl)pyruvate + CO2 + NADH + H+ (R01728, EC 1.3.1.12). Catalysed by prephenate dehydrogenase: BFF78_32620.

Name of this pathway: Novobiocin biosynthesis - Streptomyces fodineus
KEGG pathway spun00401
Class: Metabolism > Biosynthesis of other secondary metabolites
